Phenylalanine, tyrosine and tryptophan biosynthesis - Pseudonocardia sp. EC080619-01
KEGG pathway pecq00400
Organism: Pseudonocardia sp. EC080619-01 (Prokaryotes > Bacteria > Actinomycetota > Pseudonocardia)
Projected from a reference pathway through KEGG orthologs, so not all of it need apply to this organism.
Class: Metabolism > Amino acid metabolism

## Shikimate pathway, phosphoenolpyruvate + erythrose-4P => chorismate (module M00022, partly present)
1) Phosphoenolpyruvate + D-Erythrose 4-phosphate => 2-Dehydro-3-deoxy-D-arabino-heptonate 7-phosphate. Phosphoenolpyruvate + D-Erythrose 4-phosphate + H2O <=> 2-Dehydro-3-deoxy-D-arabino-heptonate 7-phosphate + Orthophosphate (R01826, EC 2.5.1.54). Catalysed by 3-deoxy-7-phosphoheptulonate synthase: AD017_02945, AD017_09205, AD017_32760.
2) 2-Dehydro-3-deoxy-D-arabino-heptonate 7-phosphate => 3-Dehydroquinate. 2-Dehydro-3-deoxy-D-arabino-heptonate 7-phosphate <=> 3-Dehydroquinate + Orthophosphate (R03083, EC 4.2.3.4). Catalysed by 3-dehydroquinate synthase: AD017_24575.
3) 3-Dehydroquinate <=> 3-Dehydroshikimate. 3-Dehydroquinate <=> 3-Dehydroshikimate + H2O (R03084, EC 4.2.1.10). Catalysed by 3-dehydroquinate dehydratase II: AD017_14585, AD017_29885.
4) 3-Dehydroshikimate <=> Shikimate. Reaction R02413. No gene is listed for this step.
5) Shikimate => Shikimate 3-phosphate. ATP + Shikimate <=> ADP + Shikimate 3-phosphate (R02412, EC 2.7.1.71). Catalysed by shikimate kinase: AD017_24570.
6) Shikimate 3-phosphate <=> 5-O-(1-Carboxyvinyl)-3-phosphoshikimate. Phosphoenolpyruvate + Shikimate 3-phosphate <=> Orthophosphate + 5-O-(1-Carboxyvinyl)-3-phosphoshikimate (R03460, EC 2.5.1.19). Catalysed by 3-phosphoshikimate 1-carboxyvinyltransferase: AD017_18365.
7) 5-O-(1-Carboxyvinyl)-3-phosphoshikimate => Chorismate. 5-O-(1-Carboxyvinyl)-3-phosphoshikimate <=> Chorismate + Orthophosphate (R01714, EC 4.2.3.5). Catalysed by chorismate synthase: AD017_24565.

## Tryptophan biosynthesis, chorismate => tryptophan (module M00023, partly present)
1) Chorismate => Anthranilate. Chorismate + Ammonia <=> Anthranilate + Pyruvate + H2O (R00985, EC 4.1.3.27). Catalysed by anthranilate synthase component I: AD017_02520. Alternatively: Chorismate + L-Glutamine <=> Anthranilate + Pyruvate + L-Glutamate (R00986, EC 4.1.3.27). Catalysed by anthranilate synthase component I: AD017_02520.
2) Anthranilate <=> N-(5-Phospho-D-ribosyl)anthranilate. N-(5-Phospho-D-ribosyl)anthranilate + Diphosphate <=> Anthranilate + 5-Phospho-alpha-D-ribose 1-diphosphate (R01073, EC 2.4.2.18). Catalysed by anthranilate phosphoribosyltransferase: AD017_22630.
3) N-(5-Phospho-D-ribosyl)anthranilate <=> 1-(2-Carboxyphenylamino)-1-deoxy-D-ribulose 5-phosphate (R03509, EC 5.3.1.24). Catalysed by phosphoribosylanthranilate isomerase: AD017_20635; phosphoribosyl isomerase A: AD017_02550.
4) 1-(2-Carboxyphenylamino)-1-deoxy-D-ribulose 5-phosphate <=> Indoleglycerol phosphate. 1-(2-Carboxyphenylamino)-1-deoxy-D-ribulose 5-phosphate <=> Indoleglycerol phosphate + CO2 + H2O (R03508, EC 4.1.1.48). Catalysed by indole-3-glycerol phosphate synthase: AD017_02510.
5) Indoleglycerol phosphate <=> L-Tryptophan. L-Serine + Indoleglycerol phosphate <=> L-Tryptophan + D-Glyceraldehyde 3-phosphate + H2O (R02722, EC 4.2.1.20). Catalysed by tryptophan synthase alpha chain: AD017_12050; tryptophan synthase beta chain: AD017_12055; tryptophan synthase beta chain: AD017_24810.

## Phenylalanine biosynthesis, chorismate => phenylpyruvate => phenylalanine (module M00024, partly present)
1) Chorismate <=> Prephenate (R01715, EC 5.4.99.5). Catalysed by chorismate mutase: AD017_07610, AD017_17655; chorismate mutase: AD017_00940.
2) Prephenate => Phenylpyruvate. Prephenate <=> Phenylpyruvate + H2O + CO2 (R01373, EC 4.2.1.51, 4.2.1.91). Catalysed by cyclohexadienyl dehydratase: AD017_26415; prephenate dehydratase: AD017_12845.
3) Phenylpyruvate <=> L-Phenylalanine. L-Phenylalanine + 2-Oxoglutarate <=> Phenylpyruvate + L-Glutamate (R00694, EC 2.6.1.9). Catalysed by histidinol-phosphate aminotransferase: AD017_02095, AD017_02620, AD017_12415.

## Tyrosine biosynthesis, chorismate => HPP => tyrosine (module M00025, partly present)
1) Chorismate <=> Prephenate. Reaction R01715 (AD017_07610, AD017_17655, AD017_00940), as in step 1 of module M00024.
2) Prephenate <=> 3-(4-Hydroxyphenyl)pyruvate. Prephenate + NAD+ <=> 3-(4-Hydroxyphenyl)pyruvate + CO2 + NADH + H+ (R01728, EC 1.3.1.12). Catalysed by prephenate dehydrogenase: AD017_11825.
3) 3-(4-Hydroxyphenyl)pyruvate <=> L-Tyrosine. L-Tyrosine + 2-Oxoglutarate <=> 3-(4-Hydroxyphenyl)pyruvate + L-Glutamate (R00734, EC 2.6.1.9). Catalysed by histidinol-phosphate aminotransferase: AD017_02095, AD017_02620, AD017_12415.

## Further reactions
  L-Arogenate => L-Phenylalanine. L-Arogenate <=> L-Phenylalanine + H2O + CO2 (R00691, EC 4.2.1.51, 4.2.1.91). Catalysed by cyclohexadienyl dehydratase: AD017_26415; prephenate dehydratase: AD017_12845.
  3-Dehydroshikimate => 3,4-Dihydroxybenzoate. 3-Dehydroshikimate <=> 3,4-Dihydroxybenzoate + H2O (R01627, EC 4.2.1.118). Catalysed by 3-dehydroshikimate dehydratase: AD017_27805.
  Shikimate <=> 3-Dehydroshikimate. Shikimate + NAD+ <=> 3-Dehydroshikimate + NADH + H+ (R06847, EC 1.1.1.24). Catalysed by quinate/shikimate dehydrogenase (NAD+): AD017_27800.
  Indoleglycerol phosphate <=> Indole. Indoleglycerol phosphate <=> Indole + D-Glyceraldehyde 3-phosphate (R02340, EC 4.2.1.20). Catalysed by tryptophan synthase alpha chain: AD017_12050; tryptophan synthase beta chain: AD017_12055; tryptophan synthase beta chain: AD017_24810.
  Indole => L-Tryptophan. L-Serine + Indole <=> L-Tryptophan + H2O (R00674, EC 4.2.1.20). Catalysed by tryptophan synthase alpha chain: AD017_12050; tryptophan synthase beta chain: AD017_12055; tryptophan synthase beta chain: AD017_24810.
  Quinate <=> 3-Dehydroquinate. Quinate + NAD+ <=> 3-Dehydroquinate + NADH + H+ (R01872, EC 1.1.1.24). Catalysed by quinate/shikimate dehydrogenase (NAD+): AD017_27800.
